One subsystem of AGORA2 Paeniclostridium sordellii R32977, a genome-scale metabolic model of Paeniclostridium sordellii R32977, version 2.01: 5 reactions and 5 genes.
Reactions are grouped by the subsystem they have in other AGORA2 strains.

- D-Fructose 1-phosphate <=> Dihydroxyacetone phosphate + D-Glyceraldehyde in the cytoplasm. D-Fructose 1-Phosphate D-Glyceraldehyde-3-Phosphate-Lyase (EC 4.1.2.13), encoded by Paeniclostridium_sordellii_R32977__.RAST.CDS.2907.
- L-fucose <=> L-fuculose in the cytoplasm. L-fucose isomerase (EC 5.3.1.25), encoded by Paeniclostridium_sordellii_R32977__.RAST.CDS.1779.
- ATP + L-fuculose => ADP + L-Fuculose 1-phosphate + H+ in the cytoplasm. L-fuculokinase (EC 2.7.1.51), encoded by Paeniclostridium_sordellii_R32977__.RAST.CDS.1778.
- H2O + mannotriose (beta-1,4) <=> D-Galactose + Melibiose in the cytoplasm. Alpha-galactosidase (EC 3.2.1.22), encoded by Paeniclostridium_sordellii_R32977__.RAST.CDS.555.
- D-Mannose 1-phosphate <=> D-Mannose 6-phosphate in the cytoplasm. Phosphomannomutase (EC 5.4.2.8), encoded by Paeniclostridium_sordellii_R32977__.RAST.CDS.2674.

Subsystem: Fructose and mannose metabolism